Adenosylcobalamin biosynthesis in Flavobacterium bomense

Class: Cofactor biosynthesis. Proteins placed by automatic annotation (unreviewed entries).

Sub-pathway: adenosylcobalamin from cob(II)yrinate a,c-diamide
Step 2 of 7: corrinoid adenosyltransferase (EC 2.5.1.17). Genes: EKL98_07415 (A0A3S0PJ42)
  2 cob(II)alamin + reduced [electron-transfer flavoprotein] + 2 ATP = 2 adenosylcob(III)alamin + 2 triphosphate + oxidized [electron-transfer flavoprotein] + 3 H(+) [RHEA:28671]
  2 cob(II)yrinate a,c diamide + reduced [electron-transfer flavoprotein] + 2 ATP = 2 adenosylcob(III)yrinate a,c-diamide + 2 triphosphate + oxidized [electron-transfer flavoprotein] + 3 H(+) [RHEA:11528]
Step 5 of 7: adenosylcobinamide-phosphate guanylyltransferase (EC 2.7.7.62); adenosylcobinamide kinase (EC 2.7.1.156). Genes: EKL98_05625 (A0A3S0UZJ0)
  adenosylcob(III)inamide phosphate + GTP + H(+) = adenosylcob(III)inamide-GDP + diphosphate [RHEA:22712]
  adenosylcob(III)inamide + ATP = adenosylcob(III)inamide phosphate + ADP + H(+) [RHEA:15769]
  adenosylcob(III)inamide + GTP = adenosylcob(III)inamide phosphate + GDP + H(+) [RHEA:15765]
Step 7 of 7: adenosylcobinamide-GDP ribazoletransferase (EC 2.7.8.26). Genes: cobS (EKL98_05640, A0A3S0Q9C2)
  alpha-ribazole + adenosylcob(III)inamide-GDP = adenosylcob(III)alamin + GMP + H(+) [RHEA:16049]
  alpha-ribazole 5'-phosphate + adenosylcob(III)inamide-GDP = adenosylcob(III)alamin 5'-phosphate + GMP + H(+) [RHEA:23560]
